KBase model GCF_000968135.1: Pantothenate and CoA biosynthesis
Organism: Magnetospira sp. QH-2
11 reactions and 9 genes.
The model file names no subsystems; reactions are grouped by the subsystem or pathway that their identifiers have in BiGG, VMH, KEGG or MetaCyc, so a group may be only a fragment of its pathway.

1. CoA:apo-[acyl-carrier-protein] pantetheinephosphotransferase (rxn06023_c0), EC 2.7.8.-, 2.7.8.7
   CoA + apo-ACP <-> Adenosine 3-5-bisphosphate + ACP  (cytosol)
   Genes: MGMAQ_RS07950
   KEGG R01625

2. ATP:pantothenate 4'-phosphotransferase (rxn12510_c0), EC 2.7.1.33
   ATP + PAN <-> ADP + H+ + 4-phosphopantothenate  (cytosol)
   Genes: MGMAQ_RS09425
   KEGG R03018

3. (R)-4'-Phosphopantothenate:L-cysteine ligase (rxn09177_c0), EC 6.3.2.5
   CTP + L-Cysteine + 4-phosphopantothenate -> PPi + CMP + 2 H+ + (R)-4'-Phosphopantothenoyl-L-cysteine  (cytosol)
   Genes: MGMAQ_RS18875
   KEGG R04231

4. N-[(R)-4'-Phosphopantothenoyl]-L-cysteine carboxy-lyase (rxn02341_c0), EC 4.1.1.36
   H+ + (R)-4'-Phosphopantothenoyl-L-cysteine -> CO2 + Phosphopantetheine  (cytosol)
   Genes: MGMAQ_RS18875
   KEGG R03269

5. ATP:pantetheine-4'-phosphate adenylyltransferase (rxn02175_c0), EC 2.7.7.3
   ATP + Phosphopantetheine <-> PPi + Dephospho-CoA  (cytosol)
   Genes: MGMAQ_RS08035
   KEGG R03035

6. ATP:dephospho-CoA 3'-phosphotransferase (rxn00100_c0), EC 2.7.1.24
   ATP + Dephospho-CoA -> ADP + CoA + H+  (cytosol)
   Genes: MGMAQ_RS18335
   KEGG R00130

7. (R)-4'-Phosphopantothenate:L-cysteine ligase (rxn12512_c0), EC 6.3.2.5, 6.3.2.51
   ATP + L-Cysteine + 4-phosphopantothenate -> PPi + AMP + 2 H+ + (R)-4'-Phosphopantothenoyl-L-cysteine  (cytosol)
   Genes: MGMAQ_RS18875
   KEGG R04230

8. (R)-Pantoate:NADP+ 2-oxidoreductase (rxn01790_c0), EC 1.1.1.169
   NADP + Pantoate <-> NADPH + H+ + 2-Dehydropantoate  (cytosol)
   Genes: MGMAQ_RS11760
   KEGG R02472

9. 5,10-Methylenetetrahydrofolate:3-methyl-2-oxobutanoate hydroxymethyltransferase (rxn00912_c0), EC 2.1.2.11
   H2O + 3-Methyl-2-oxobutanoate + 5-10-Methylenetetrahydrofolate <-> Tetrahydrofolate + 2-Dehydropantoate  (cytosol)
   Genes: MGMAQ_RS00685
   KEGG R01226

10. 2,3-Dihydroxy-3-methylbutanoate:NADP+ oxidoreductase (isomerizing) (rxn02186_c0), EC 1.1.1.86
   NADPH + H+ + ALCTT <-> NADP + 2,3-Dihydroxy-isovalerate  (cytosol)
   Genes: MGMAQ_RS11760
   KEGG R03051

11. 2,3-Dihydroxy-3-methylbutanoate hydro-lyase (rxn00898_c0), EC 4.2.1.9
   2,3-Dihydroxy-isovalerate -> H2O + 3-Methyl-2-oxobutanoate  (cytosol)
   Genes: MGMAQ_RS07770 and MGMAQ_RS15785
   KEGG R01209

Genes: MGMAQ_RS18875, MGMAQ_RS07770, MGMAQ_RS15785, MGMAQ_RS18335, MGMAQ_RS08035, MGMAQ_RS07950, MGMAQ_RS09425, MGMAQ_RS11760, MGMAQ_RS00685